C5-Branched dibasic acid metabolism in Pandoraea commovens
Subsystem of 2508289.5 (emmamglass/ProbioticsAndWomensHealth), a genome-scale metabolic model of Pandoraea commovens. It holds 5 reactions and 12 genes.
The model file names no subsystems; reactions are grouped by the subsystem or pathway that their identifiers have in BiGG, VMH, KEGG or MetaCyc, so a group may be only a fragment of its pathway.
Identifiers like src:M271_41095 are KEGG genes, often of other species, which seem to stand in for this genome's matching genes.

1. Succinyl-CoA:citramalate CoA-transferase (rxn02258_c), EC 2.8.3.7
   S-Citramalate + Succinyl-CoA <=> L-Citramalyl-CoA + Succinate  (cytosol)
   Genes: src:M271_41095 or cuu:BKK79_28340 or fal:FRAAL3412 or sfk:KY5_1012 or rca:Rcas_0910 or pspu:NA29_15815 or auw:AURUGA1_01429 or rfr:Rfer_3485

2. Succinyl-CoA:citramalate CoA-transferase (rxn01734_c), EC 2.8.3.20, 2.8.3.7
   Itaconate + Succinyl-CoA <=> Itaconyl-CoA + Succinate  (cytosol)
   Genes: src:M271_41095 or cuu:BKK79_28340 or fal:FRAAL3412 or sfk:KY5_1012 or pspu:NA29_15815 or auw:AURUGA1_01429 or rfr:Rfer_3485

3. Itaconate--CoA ligase (ADP-forming) (rxn30152_c), EC 6.2.1.5
   ATP + CoA + Itaconate <=> ADP + Phosphate + Itaconyl-CoA  (cytosol)
   Genes: pox:MB84_00860 or pspu:NA29_00615

4. (3S)-Citramalyl-Coa Hydro-Lyase (Itaconyl-Coa-Forming) (rxn01805_c), EC 4.2.1.56
   L-Citramalyl-CoA <=> H2O + Itaconyl-CoA  (cytosol)
   Genes: tmo:TMO_b0388

5. cis-Aconitate carboxy-lyase (rxn01605_c), EC 4.1.1.6
   H+ + cis-Aconitate => Itaconate + CO2  (cytosol)
   Genes: frp:AX769_07395

Genes: src:M271_41095, cuu:BKK79_28340, fal:FRAAL3412, sfk:KY5_1012, rca:Rcas_0910, pspu:NA29_15815, auw:AURUGA1_01429, rfr:Rfer_3485, pox:MB84_00860, pspu:NA29_00615, frp:AX769_07395, tmo:TMO_b0388